Biotin biosynthesis in Carbonactinospora thermoautotrophica

Class: Cofactor biosynthesis. Proteins placed by automatic annotation (unreviewed entries).

Sub-pathway: 7,8-diaminononanoate from 8-amino-7-oxononanoate (SAM route)
Step 1 of 1: adenosylmethionine--8-amino-7-oxononanoate transaminase (EC 2.6.1.62). Genes: bioA (LI90_2362, A0A132MU62)
  (8S)-8-amino-7-oxononanoate + S-adenosyl-L-methionine = S-adenosyl-4-methylsulfanyl-2-oxobutanoate + (7R,8S)-7,8-diammoniononanoate [RHEA:16861]

Sub-pathway: biotin from 7,8-diaminononanoate
Step 1 of 2: dethiobiotin synthase (EC 6.3.3.3). Genes: bioD (LI90_1025, A0A132N243)
  (7R,8S)-7,8-diammoniononanoate + CO2 + ATP = (4R,5S)-dethiobiotin + ADP + phosphate + 3 H(+) [RHEA:15805]
Step 2 of 2: biotin synthase (EC 2.8.1.6). Genes: bioB (LI90_1024, A0A132MNU4)
  (4R,5S)-dethiobiotin + (sulfur carrier)-SH + 2 reduced [2Fe-2S]-[ferredoxin] + 2 S-adenosyl-L-methionine = (sulfur carrier)-H + biotin + 2 5'-deoxyadenosine + 2 L-methionine + 2 oxidized [2Fe-2S]-[ferredoxin] [RHEA:22060]
